Pentose phosphate pathway in Streptomyces albireticuli

Class: Carbohydrate degradation. Proteins placed by automatic annotation (unreviewed entries).

Sub-pathway: D-glyceraldehyde 3-phosphate and beta-D-fructose 6-phosphate from D-ribose 5-phosphate and D-xylulose 5-phosphate (non-oxidative stage)
Step 2 of 3: transaldolase (EC 2.2.1.2). Genes: tal (CK936_27240, A0A2A2D2V9), tal (CK936_22760, A0A2A2D5U3), tal (CK936_19930, A0A2A2D7C1), tal (CK936_05465, A0A2A2DED8)
  D-sedoheptulose 7-phosphate + D-glyceraldehyde 3-phosphate = D-erythrose 4-phosphate + beta-D-fructose 6-phosphate [RHEA:17053]

Sub-pathway: D-ribulose 5-phosphate from D-glucose 6-phosphate (oxidative stage)
Step 1 of 3: glucose-6-phosphate dehydrogenase (NADP(+)) (EC 1.1.1.49); glucose-6-phosphate dehydrogenase [NAD(P)(+)] (EC 1.1.1.363). Genes: zwf (CK936_27245, A0A2A2D360)
  D-glucose 6-phosphate + NADP(+) = 6-phospho-D-glucono-1,5-lactone + NADPH + H(+) [RHEA:15841]
Step 2 of 3: 6-phosphogluconolactonase (EC 3.1.1.31). Genes: pgl (CK936_27255, A0A2A2D069)
  6-phospho-D-glucono-1,5-lactone + H2O = 6-phospho-D-gluconate + H(+) [RHEA:12556]
Step 3 of 3: phosphogluconate dehydrogenase (NADP(+)-dependent, decarboxylating) (EC 1.1.1.44). Genes: CK936_13595 (A0A2A2DAC5)
  6-phospho-D-gluconate + NADP(+) = D-ribulose 5-phosphate + CO2 + NADPH [RHEA:10116]
